MapMan bin: Protein modification > phosphorylation > TKL protein kinase superfamily > RLCK-VII receptor-like protein kinase families
Species: Glycine max
Database: MapMan bin assignment (MapMan store resource 533)
Identifier: 18.4.1.37
Parent bin: Protein modification > phosphorylation > TKL protein kinase superfamily
Child terms with annotated genes: Protein modification > phosphorylation > TKL protein kinase superfamily > RLCK-VII receptor-like protein kinase families > receptor-like protein kinase (RLCK-VIIa) (94); Protein modification > phosphorylation > TKL protein kinase superfamily > RLCK-VII receptor-like protein kinase families > receptor-like protein kinase (RLCK-VIIb) (4)

Protein modification > phosphorylation > TKL protein kinase superfamily > RLCK-VII receptor-like protein kinase families > receptor-like protein kinase (RLCK-VIIa) (94):
- LOC102664409 (probable serine/threonine-protein kinase PBL2)
- LOC100805771 (serine/threonine-protein kinase RIPK)
- LOC100800735 (receptor-like cytoplasmic kinase 176)
- LOC100810614 (probable serine/threonine-protein kinase PBL5)
- LOC100793549 (probable serine/threonine-protein kinase PBL7)
- LOC100798806 (probable serine/threonine-protein kinase PBL26)
- LOC100777987 (serine/threonine-protein kinase PBS1)
- LOC100785631 (probable serine/threonine-protein kinase PBL2)
- LOC100788896 (putative receptor-like protein kinase At1g72540)
- LOC100799411 (serine/threonine-protein kinase RIPK)
- LOC100819620 (probable serine/threonine-protein kinase NAK-like)
- LOC100787151 (probable serine/threonine-protein kinase PIX7)
- LOC100305422 (serine/threonine-protein kinase)
- LOC100800654 (probable serine/threonine-protein kinase PBL2)
- LOC100820300 (putative class VII receptor-like cytoplasmic kinase)
- LOC100794680 (probable serine/threonine-protein kinase PBL5)
- LOC100305438 (receptor-like cytoplasmic kinase1-like protein)
- LOC100305425 (protein kinase)
- LOC100782248 (probable serine/threonine-protein kinase PBL19)
- LOC100305397 (kinase-like protein)
- glyma.02g019500
- LOC100305401 (protein kinase)
- LOC100499648 (protein kinase-like protein)
- LOC100788856 (protein kinase APK1A, chloroplastic-like)
- LOC100786966 (probable serine/threonine-protein kinase PBL19)
- LOC100814575 (serine/threonine-protein kinase PBL27)
- LOC100807510 (probable serine/threonine-protein kinase PIX7)
- LOC100305361 (protein kinase)
- LOC100784079 (probable serine/threonine-protein kinase PIX13)
- LOC100796595 (serine/threonine-protein kinase PBS1-like)
- LOC100790026 (serine/threonine-protein kinase PCRK1)
- LOC100305403 (NAK-type protein kinase)
- LOC100775722 (probable receptor-like protein kinase At5g56460-like)
- LOC100775335 (receptor-like cytoplasmic kinase 176)
- LOC100812366 (protein kinase APK1A, chloroplastic-like)
- LOC100785385 (probable serine/threonine-protein kinase PIX7)
- LOC100795058 (probable serine/threonine-protein kinase PBL10)
- LOC100805544 (probable serine/threonine-protein kinase PBL24)
- LOC100786405 (probable serine/threonine-protein kinase PBL25)
- LOC100784625 (probable serine/threonine-protein kinase PBL19)
- LOC100813130 (serine/threonine-protein kinase RIPK)
- LOC100783535 (serine/threonine-protein kinase PBL27)
- LOC100790911 (probable serine/threonine-protein kinase PBL25)
- LOC100809778 (probable serine/threonine-protein kinase PBL3)
- LOC100804000 (probable serine/threonine-protein kinase PBL5)
- LOC100783759 (serine/threonine-protein kinase RIPK)
- LOC100793817 (probable serine/threonine-protein kinase NAK-like)
- LOC100787127 (probable serine/threonine-protein kinase PIX7)
- LOC100802537 (probable serine/threonine-protein kinase PBL3)
- LOC100305390 (NAK-type protein kinase)
- LOC100777578 (probable serine/threonine-protein kinase PIX13)
- LOC100810856 (probable serine/threonine-protein kinase PIX13)
- LOC100778116 (probable serine/threonine-protein kinase PIX13)
- LOC102668266 (uncharacterized LOC102668266)
- LOC100800465 (probable serine/threonine-protein kinase PBL17)
- LOC100802866 (probable serine/threonine-protein kinase PIX7)
- LOC100809298 (serine/threonine-protein kinase PBS1)
- LOC100791844 (probable serine/threonine-protein kinase PBL3)
- LOC100776041 (probable serine/threonine-protein kinase PBL7)
- LOC100305393 (serine/threonine protein kinase-like protein)
- LOC100808795 (probable serine/threonine-protein kinase PBL16)
- LOC100814241 (probable serine/threonine-protein kinase PBL15)
- LOC100305406 (serine/threonine protein kinase)
- LOC100305417 (protein kinase)
- LOC100819547 (probable serine/threonine-protein kinase PBL17)
- LOC100790828 (serine/threonine-protein kinase PBS1-like)
- LOC100818024 (probable serine/threonine-protein kinase PBL7)
- LOC102662348 (probable serine/threonine-protein kinase PBL8)
- LOC100798032 (probable serine/threonine-protein kinase PBL23)
- LOC100818744 (receptor-like cytoplasmic kinase 176)
- glyma.04g017000
- LOC100811825 (serine/threonine-protein kinase PCRK1)
- LOC100305440 (protein kinase)
- LOC100794193 (probable serine/threonine-protein kinase PIX13)
- LOC100812725 (probable serine/threonine-protein kinase PIX13)
- LOC100305426 (Avr9/Cf-9 induced kinase)
- LOC100807682 (probable serine/threonine-protein kinase PBL25)
- LOC100790454 (putative receptor-like protein kinase At1g72540)
- LOC100499647 (serine/threonine protein kinase-like protein)
- LOC100796854 (probable serine/threonine-protein kinase PBL8)
- LOC100305441 (protein kinase)
- LOC100797557 (probable serine/threonine-protein kinase PBL23)
- LOC100802636 (serine/threonine-protein kinase RIPK)
- LOC100797003 (serine/threonine-protein kinase RIPK)
- LOC100811821 (probable serine/threonine-protein kinase PBL5)
- LOC100781858 (probable serine/threonine-protein kinase PBL19)
- LOC100809679 (protein kinase APK1A, chloroplastic-like)
- LOC100805675 (probable serine/threonine-protein kinase PBL7)
- LOC100794722 (probable serine/threonine-protein kinase PBL21)
- LOC100798404 (protein kinase APK1A, chloroplastic-like)
- LOC100804526 (probable serine/threonine-protein kinase PBL25)
- LOC100813060 (serine/threonine-protein kinase PCRK1)
- LOC100790474 (probable serine/threonine-protein kinase PBL23)
- LOC100804970 (probable serine/threonine-protein kinase PBL15)

Protein modification > phosphorylation > TKL protein kinase superfamily > RLCK-VII receptor-like protein kinase families > receptor-like protein kinase (RLCK-VIIb) (4):
LOC100819242 LOC100796654 LOC100820613 LOC100777910
